EMBL GEMs Fontimonas thermophila DSM 23609: Histidine metabolism
Organism: Fontimonas thermophila DSM 23609
12 reactions and 12 genes.
The model file names no subsystems; reactions are grouped by the subsystem or pathway that their identifiers have in BiGG, VMH, KEGG or MetaCyc, so a group may be only a fragment of its pathway.

1. Histidinol-phosphatase (HISTP), EC 3.1.3.15
   H2O + L-Histidinol phosphate -> L-Histidinol + Phosphate  (cytosol)
   Genes: WP_091529711.1 or WP_091533536.1

2. Histidinol dehydrogenase (HISTD), EC 1.1.1.23
   H2O + L-Histidinol + 2 NAD+ -> 3 H+ + L-Histidine + 2 NADH  (cytosol)
   Genes: WP_091535056.1

3. Histidase r (HISDr), EC 4.3.1.3
   L-Histidine -> Ammonium + Urocanate  (cytosol)
   Genes: WP_091533880.1

4. Urocanase (URCN), EC 4.2.1.49
   H2O + Urocanate -> 4-Imidazolone-5-propanoate  (cytosol)

5. Imidazolonepropionase (IZPN), EC 3.5.2.7
   H2O + 4-Imidazolone-5-propanoate -> H+ + N-Formimidoyl-L-glutamate  (cytosol)

6. Phosphoribosylpyrophosphate synthetase (PRPPS), EC 2.7.6.1
   ATP + Alpha-D-Ribose 5-phosphate <-> AMP + H+ + 5-Phospho-alpha-D-ribose 1-diphosphate  (cytosol)
   Genes: WP_091532608.1

7. ATP phosphoribosyltransferase (ATPPRT), EC 2.4.2.17
   ATP + 5-Phospho-alpha-D-ribose 1-diphosphate -> Diphosphate + 1-(5-Phosphoribosyl)-ATP  (cytosol)
   Genes: WP_091535059.1

8. Phosphoribosyl-ATP pyrophosphatase (PRATPP), EC 3.6.1.31
   H2O + 1-(5-Phosphoribosyl)-ATP -> H+ + Diphosphate + 1-(5-Phosphoribosyl)-AMP  (cytosol)
   Genes: WP_091530711.1 or WP_091532308.1

9. Phosphoribosyl-AMP cyclohydrolase (PRAMPC), EC 3.5.4.19
   H2O + 1-(5-Phosphoribosyl)-AMP -> 1-(5-Phosphoribosyl)-5-[(5-phosphoribosylamino)methylideneamino]imidazole-4-carboxamide  (cytosol)
   Genes: WP_091532308.1

10. 1-(5-phosphoribosyl)-5-[(5-phosphoribosylamino)methylideneamino)imidazole-4-carboxamide isomerase (PRMICI), EC 5.3.1.16
   1-(5-Phosphoribosyl)-5-[(5-phosphoribosylamino)methylideneamino]imidazole-4-carboxamide <-> 5-[(5-phospho-1-deoxyribulos-1-ylamino)methylideneamino]-1-(5-phosphoribosyl)imidazole-4-carboxamide  (cytosol)
   Genes: WP_091530092.1

11. Imidazole-glycerol-3-phosphate synthase (IG3PS), EC 4.1.3.-
   L-Glutamine + 5-[(5-phospho-1-deoxyribulos-1-ylamino)methylideneamino]-1-(5-phosphoribosyl)imidazole-4-carboxamide -> 5-Amino-1-(5-Phospho-D-ribosyl)imidazole-4-carboxamide + D-erythro-1-(Imidazol-4-yl)glycerol 3-phosphate + L-Glutamate + H+  (cytosol)
   Genes: WP_091530089.1 and WP_091530096.1

12. Imidazoleglycerol-phosphate dehydratase (IGPDH), EC 4.2.1.19
   D-erythro-1-(Imidazol-4-yl)glycerol 3-phosphate -> H2O + 3-(Imidazol-4-yl)-2-oxopropyl phosphate  (cytosol)
   Genes: WP_091530085.1

Genes: WP_091535059.1, WP_091533880.1, WP_091535056.1, WP_091529711.1, WP_091533536.1, WP_091530089.1, WP_091530096.1, WP_091530085.1, WP_091532308.1, WP_091530711.1, WP_091530092.1, WP_091532608.1